Styrene degradation in unclassified Lachnospiraceae (metagenomic species pangenome msp_1501)
Subsystem of Gut microbiome atlas model msp_1501, a genome-scale metabolic model of unclassified Lachnospiraceae (metagenomic species pangenome msp_1501). It holds 3 reactions.
The model file names no subsystems; reactions are grouped by the subsystem or pathway that their identifiers have in BiGG, VMH, KEGG or MetaCyc, so a group may be only a fragment of its pathway.

1. 2-Hydroxy-6-oxoocta-2,4,7-trienoate formylhydrolase, EC 3.7.1.9
   H2O + 2-Hydroxy-6-oxoocta-2,4,7-trienoate → H+ + Acrylate + Oxopent-4-enoate  (cytosol)

2. AMID5, EC 3.5.1.4
   H2O + Acrylamide → NH3 + Acrylate  (cytosol)

3. phenylacetonitrile aminohydrolase, EC 3.5.5.1
   NH3 + PACT → 2 H2O + H+ + Benzyl cyanide  (cytosol)